Organism: Arabidopsis thaliana
Source: MapMan bin assignment (MapMan store resource 532)

Dehydrogenase component P-protein (2):
GLDP2, GLDP1

Aminomethyltransferase component T-protein (1):
AT1G11860

Dihydrolipoyl dehydrogenase component L-protein (2):
mtLPD1, mtLPD2

Lipoamide-containing component H-protein (3):
AT1G32470 AT2G35120 GDCH

MapMan bin: Photosynthesis > photorespiration > glycine decarboxylase complex
Identifier: 1.3.4
Parent bin: Photosynthesis > photorespiration
Child terms with annotated genes: Photosynthesis > photorespiration > glycine decarboxylase complex > glycine dehydrogenase component P-protein (2); Photosynthesis > photorespiration > glycine decarboxylase complex > aminomethyltransferase component T-protein (1); Photosynthesis > photorespiration > glycine decarboxylase complex > dihydrolipoyl dehydrogenase component L-protein (2); Photosynthesis > photorespiration > glycine decarboxylase complex > lipoamide-containing component H-protein (3)
